Subunit: ZDHHC12
Organism: Homo sapiens

Predicted complexes listed under this subunit:
1. ADCY7, ZDHHC12 [hu.MAP3]